AMP biosynthesis via de novo pathway in Oxynema acuminatum PCC 6304

Class: Purine metabolism. Proteins placed by automatic annotation (unreviewed entries).

Sub-pathway: AMP from IMP
Step 1 of 2: adenylosuccinate synthase (EC 6.3.4.4). Genes: purA (Oscil6304_4625, K9TNZ9)
  IMP + L-aspartate + GTP = N(6)-(1,2-dicarboxyethyl)-AMP + GDP + phosphate + 2 H(+) [RHEA:15753]
Step 2 of 2: adenylosuccinate lyase (EC 4.3.2.2). Genes: Oscil6304_0328 (K9TDJ5)
  (2S)-2-[5-amino-1-(5-phospho-beta-D-ribosyl)imidazole-4-carboxamido]succinate = 5-amino-1-(5-phospho-beta-D-ribosyl)imidazole-4-carboxamide + fumarate [RHEA:23920]
  N(6)-(1,2-dicarboxyethyl)-AMP = fumarate + AMP [RHEA:16853]
